1-deoxy-D-xylulose 5-phosphate biosynthesis in Listeria fleischmannii 1991

Class: Metabolic intermediate biosynthesis. Proteins placed by automatic annotation (unreviewed entries).

Sub-pathway: 1-deoxy-D-xylulose 5-phosphate from D-glyceraldehyde 3-phosphate and pyruvate
Step 1 of 1: 1-deoxy-D-xylulose-5-phosphate synthase (EC 2.2.1.7). Genes: dxs (X560_0722, A0A0J8GI02)
  D-glyceraldehyde 3-phosphate + pyruvate + H(+) = 1-deoxy-D-xylulose 5-phosphate + CO2 [RHEA:12605]

Not placed at a step:
Other members. Genes: X560_0955 (A0A0J8GGB4)
